Clusters of the STRING functional association network
Organism: Lupinus angustifolius

Mixed, incl. Alcohol dehydrogenase transcription factor Myb/SANT-like, and Methyltransferase domain: TanjilG_10248, TanjilG_14438, TanjilG_10119, TanjilG_21624, TanjilG_27157, TanjilG_10455
RBM25, RNA recognition motif, and Luc7-related: TanjilG_16583, TanjilG_11092, TanjilG_10679, TanjilG_31235, TanjilG_17466
Mixed, incl. MAC/Perforin domain, and ELM2 domain: TanjilG_23737, TanjilG_30938, TanjilG_21931, TanjilG_21012, TanjilG_14487, TanjilG_25728, TanjilG_13763, TanjilG_26171, TanjilG_07943, TanjilG_19006
Mixed, incl. MAC/Perforin domain, and NET domain: TanjilG_23737, TanjilG_30938, TanjilG_14487, TanjilG_25728, TanjilG_07943
Mixed, incl. ELM2 domain, and Cysteine-type endopeptidase inhibitor activity: TanjilG_21931, TanjilG_21012, TanjilG_13763, TanjilG_26171, TanjilG_19006
Mixed, incl. F-box protein FBS1-like, and MACPF domain-containing protein CAD1/NSL1-like: TanjilG_03777, TanjilG_09376, TanjilG_10080, TanjilG_28681, TanjilG_11391, TanjilG_08863, TanjilG_17852, TanjilG_02216, TanjilG_20613, TanjilG_27497, TanjilG_03272, TanjilG_28206, TanjilG_31752
Mixed, incl. F-box protein FBS1-like, and MAC/Perforin domain: TanjilG_03777, TanjilG_10080, TanjilG_28681, TanjilG_17852, TanjilG_02216, TanjilG_20613, TanjilG_27497
Mixed, incl. F-box protein FBS1-like, and MACPF domain-containing protein CAD1/NSL1-like: TanjilG_09376, TanjilG_11391, TanjilG_08863, TanjilG_03272, TanjilG_28206, TanjilG_31752
Mixed, incl. Pentatricopeptide repeat-containing protein EMB1417-like, and Kazal type serine protease inhibitors: TanjilG_11246, TanjilG_29167, TanjilG_13888, TanjilG_11432, TanjilG_22240, TanjilG_10757, TanjilG_11404, TanjilG_21147, TanjilG_30800, TanjilG_02897, TanjilG_17819, TanjilG_25651, TanjilG_00484, TanjilG_32309, TanjilG_05044, TanjilG_15018, TanjilG_20163, TanjilG_03038, TanjilG_07998, TanjilG_13548
Mixed, incl. Pentatricopeptide repeat-containing protein EMB1417-like, and At5g01610-like superfamily: TanjilG_11246, TanjilG_29167, TanjilG_11432, TanjilG_02897, TanjilG_17819, TanjilG_15018, TanjilG_20163, TanjilG_03038, TanjilG_07998, TanjilG_13548
Pentatricopeptide repeat-containing protein EMB1417-like, and Endocytic vesicle membrane: TanjilG_11246, TanjilG_15018, TanjilG_20163, TanjilG_03038, TanjilG_07998
Kazal type serine protease inhibitors, and Plant pleckstrin homology-like region: TanjilG_10757, TanjilG_30800, TanjilG_25651, TanjilG_00484, TanjilG_32309
Mostly uncharacterized, incl. Tapetum determinant 1, and CCG-binding protein 1: TanjilG_21881, TanjilG_26969, TanjilG_23102, TanjilG_14301, TanjilG_09539, TanjilG_09887, TanjilG_17960, TanjilG_05105, TanjilG_12858, TanjilG_06228, TanjilG_18242, TanjilG_11928, TanjilG_19579, TanjilG_17935, TanjilG_22298, TanjilG_11604, TanjilG_13903, TanjilG_32653, TanjilG_11089, TanjilG_06466, TanjilG_32119, TanjilG_30833, TanjilG_20448, TanjilG_05382, TanjilG_11388, TanjilG_32165, TanjilG_17338, TanjilG_31934, TanjilG_08900, TanjilG_28383, TanjilG_04913, TanjilG_20811, TanjilG_05597, TanjilG_22181, TanjilG_27181, TanjilG_09839, TanjilG_12398, TanjilG_16776, TanjilG_09645, TanjilG_10180, TanjilG_10205, TanjilG_03237, TanjilG_27914, TanjilG_28313, TanjilG_28584, TanjilG_30592, TanjilG_04568, TanjilG_31414, TanjilG_18520
Mostly uncharacterized, incl. Tapetum determinant 1, and CCG-binding protein 1: TanjilG_21881, TanjilG_26969, TanjilG_23102, TanjilG_14301, TanjilG_09539, TanjilG_09887, TanjilG_17960, TanjilG_12858, TanjilG_11928, TanjilG_22298, TanjilG_11604, TanjilG_13903, TanjilG_32653, TanjilG_32119, TanjilG_20448, TanjilG_11388, TanjilG_32165, TanjilG_17338, TanjilG_31934, TanjilG_08900, TanjilG_28383, TanjilG_04913, TanjilG_20811, TanjilG_05597, TanjilG_22181, TanjilG_27181, TanjilG_09839, TanjilG_09645, TanjilG_03237, TanjilG_27914, TanjilG_28313, TanjilG_28584, TanjilG_04568, TanjilG_31414, TanjilG_18520
Mixed, incl. Protein MIZU-KUSSEI 1-like, plant, and Senescence regulator: TanjilG_21881, TanjilG_09539, TanjilG_09887, TanjilG_12858, TanjilG_11928, TanjilG_11604, TanjilG_32119, TanjilG_20448, TanjilG_11388, TanjilG_17338, TanjilG_31934, TanjilG_20811, TanjilG_09839, TanjilG_09645, TanjilG_03237, TanjilG_28313, TanjilG_04568, TanjilG_31414, TanjilG_18520
Mostly uncharacterized, incl. CASP-like protein 5, and Protein MIZU-KUSSEI 1-like, plant: TanjilG_09887, TanjilG_11928, TanjilG_11604, TanjilG_11388, TanjilG_31934, TanjilG_20811, TanjilG_09839, TanjilG_09645, TanjilG_03237, TanjilG_28313, TanjilG_04568
Mixed, incl. CASP-like protein 5, and Protein of unknown function DUF3511: TanjilG_11604, TanjilG_09839, TanjilG_09645, TanjilG_03237, TanjilG_04568
Mixed, incl. Pre-mRNA-processing factor Prp40, and RBM25, RNA recognition motif: TanjilG_15813, TanjilG_02775, TanjilG_01084, TanjilG_15932, TanjilG_24778
Mixed, incl. Protein MIZU-KUSSEI 1-like, plant, and Senescence regulator: TanjilG_21881, TanjilG_09539, TanjilG_20448, TanjilG_17338, TanjilG_31414
Mixed, incl. CCG-binding protein 1, and Tapetum determinant 1: TanjilG_26969, TanjilG_23102, TanjilG_14301, TanjilG_17960, TanjilG_22298, TanjilG_13903, TanjilG_32653, TanjilG_32165, TanjilG_08900, TanjilG_28383, TanjilG_04913, TanjilG_05597, TanjilG_22181, TanjilG_27181, TanjilG_27914, TanjilG_28584
Mixed, incl. Tapetum determinant 1, and CCG-binding protein 1: TanjilG_26969, TanjilG_23102, TanjilG_14301, TanjilG_22298, TanjilG_32165, TanjilG_08900, TanjilG_28383, TanjilG_04913, TanjilG_22181, TanjilG_27181, TanjilG_28584
Mixed, incl. Acetyltransferase (GNAT) domain, and Tapetum determinant 1: TanjilG_14301, TanjilG_22298, TanjilG_32165, TanjilG_28383, TanjilG_04913, TanjilG_28584
Mixed, incl. CCG-binding protein 1, and Glycosyl hydrolases family 28: TanjilG_17960, TanjilG_13903, TanjilG_32653, TanjilG_05597, TanjilG_27914
Mixed, incl. Tapetum determinant 1, and E3 ubiquitin-protein ligase BOI-like: TanjilG_05105, TanjilG_06228, TanjilG_18242, TanjilG_19579, TanjilG_17935, TanjilG_11089, TanjilG_06466, TanjilG_30833, TanjilG_05382, TanjilG_12398, TanjilG_16776, TanjilG_10180, TanjilG_10205, TanjilG_30592
Mixed, incl. Tapetum determinant 1, and Response to symbiotic fungus: TanjilG_06228, TanjilG_19579, TanjilG_17935, TanjilG_06466, TanjilG_05382, TanjilG_12398, TanjilG_10180
Mixed, incl. BTB/POZ domain-containing protein, and CASP-like protein 5: TanjilG_25045, TanjilG_21667, TanjilG_31004, TanjilG_11066, TanjilG_14141, TanjilG_11255, TanjilG_13741, TanjilG_21800, TanjilG_01033, TanjilG_02623, TanjilG_04042, TanjilG_07693, TanjilG_26784, TanjilG_04610, TanjilG_13353
Mixed, incl. BTB/POZ domain-containing protein, and CASP-like protein 5: TanjilG_25045, TanjilG_31004, TanjilG_11066, TanjilG_14141, TanjilG_01033, TanjilG_26784, TanjilG_04610
Mixed, incl. Polyketide cyclase / dehydrase and lipid transport, and Ovate protein family: TanjilG_11255, TanjilG_21800, TanjilG_02623, TanjilG_04042, TanjilG_13353
Mixed, incl. Small auxin-up RNA, and Protein of unknown function DUF868, plant: TanjilG_29415, TanjilG_22688, TanjilG_18721, TanjilG_10503, TanjilG_29197, TanjilG_14395, TanjilG_12872, TanjilG_28426, TanjilG_20923, TanjilG_27650, TanjilG_10880, TanjilG_24838, TanjilG_11171, TanjilG_19341, TanjilG_14684, TanjilG_03470, TanjilG_15817, TanjilG_11378, TanjilG_32194, TanjilG_32190, TanjilG_05077, TanjilG_23141, TanjilG_25076, TanjilG_14554, TanjilG_02254, TanjilG_00023, TanjilG_21508, TanjilG_07090, TanjilG_16679, TanjilG_16671, TanjilG_09692, TanjilG_30079, TanjilG_32540, TanjilG_04095, TanjilG_27988, TanjilG_27805, TanjilG_06029, TanjilG_04701, TanjilG_19019, TanjilG_13181, TanjilG_13533, TanjilG_13509
Mixed, incl. Protein of unknown function DUF868, plant, and poly(G) binding: TanjilG_22688, TanjilG_18721, TanjilG_10503, TanjilG_29197, TanjilG_14395, TanjilG_20923, TanjilG_27650, TanjilG_19341, TanjilG_14684, TanjilG_03470, TanjilG_15817, TanjilG_11378, TanjilG_32194, TanjilG_32190, TanjilG_25076, TanjilG_00023, TanjilG_07090, TanjilG_16671, TanjilG_30079, TanjilG_32540, TanjilG_27988, TanjilG_06029, TanjilG_13181
Mixed, incl. Protein of unknown function DUF868, plant, and poly(G) binding: TanjilG_22688, TanjilG_29197, TanjilG_14395, TanjilG_20923, TanjilG_19341, TanjilG_03470, TanjilG_11378, TanjilG_32194, TanjilG_32190, TanjilG_25076, TanjilG_00023, TanjilG_16671, TanjilG_30079, TanjilG_32540, TanjilG_27988, TanjilG_06029, TanjilG_13181
Mixed, incl. BTB/POZ domain, and Protein of unknown function DUF868, plant: TanjilG_29197, TanjilG_20923, TanjilG_03470, TanjilG_11378, TanjilG_32190, TanjilG_00023, TanjilG_32540, TanjilG_27988, TanjilG_06029, TanjilG_13181
Mixed, incl. Tapetum determinant 1, and Extracellular matrix: TanjilG_20923, TanjilG_03470, TanjilG_00023, TanjilG_06029, TanjilG_13181
Mostly uncharacterized, incl. Vps71/ZNHIT1, and Serine/threonine-protein PRP4, catalytic domain: TanjilG_19368, TanjilG_18313, TanjilG_32005, TanjilG_02471, TanjilG_32349, TanjilG_17502, TanjilG_02689, TanjilG_04766, TanjilG_31664, TanjilG_33050, TanjilG_19015
Mixed, incl. CO/COL/TOC1, conserved site, and Extrinsic component of plasma membrane: TanjilG_29415, TanjilG_12872, TanjilG_28426, TanjilG_10880, TanjilG_11171, TanjilG_05077, TanjilG_23141, TanjilG_02254, TanjilG_21508, TanjilG_16679, TanjilG_09692, TanjilG_04095, TanjilG_19019, TanjilG_13533, TanjilG_13509
Mixed, incl. GAGA binding protein-like family, and Protein of unknown function (DUF1677): TanjilG_29415, TanjilG_28426, TanjilG_10880, TanjilG_11171, TanjilG_23141, TanjilG_21508, TanjilG_09692, TanjilG_13509
Mixed, incl. Splicing factor 1 helix-hairpin domain, and DEx/H-box helicases activate type I IFN and inflammatory cytokines production: TanjilG_32005, TanjilG_17502, TanjilG_04766, TanjilG_31664, TanjilG_19015
CO/COL/TOC1, conserved site, and Extrinsic component of plasma membrane: TanjilG_05077, TanjilG_02254, TanjilG_16679, TanjilG_04095, TanjilG_13533
Mostly uncharacterized, incl. Fasciclin domain, and Heavy metal-associated isoprenylated plant protein 4/7/8/17/18/19: TanjilG_07916, TanjilG_19666, TanjilG_02755, TanjilG_15721, TanjilG_19850, TanjilG_06594, TanjilG_25550, TanjilG_17077, TanjilG_17346, TanjilG_03312, TanjilG_31441
Mixed, incl. Fasciclin domain, and Heavy metal-associated isoprenylated plant protein 4/7/8/17/18/19: TanjilG_07916, TanjilG_19666, TanjilG_02755, TanjilG_15721, TanjilG_06594, TanjilG_17346
